Organism: Avrilella dinanensis. Proteins placed by automatic annotation (unreviewed entries).

Sub-pathway: 5-aminolevulinate from L-glutamyl-tRNA(Glu)
Step 1 of 2: glutamyl-tRNA reductase (EC 1.2.1.70). Genes: hemA (CDL10_08690, A0A2M9R8E7)
  (S)-4-amino-5-oxopentanoate + tRNA(Glu) + NADP(+) = L-glutamyl-tRNA(Glu) + NADPH + H(+) [RHEA:12344]
Step 2 of 2: glutamate-1-semialdehyde 2,1-aminomutase (EC 5.4.3.8). Genes: hemL (CDL10_01605, A0A2M9R3A5)
  (S)-4-amino-5-oxopentanoate = 5-aminolevulinate [RHEA:14265]

Sub-pathway: coproporphyrinogen-III from 5-aminolevulinate
Step 1 of 4: porphobilinogen synthase (EC 4.2.1.24). Genes: CDL10_08725 (A0A2M9R758)
  2 5-aminolevulinate = porphobilinogen + 2 H2O + H(+) [RHEA:24064]
Step 4 of 4: uroporphyrinogen decarboxylase (EC 4.1.1.37). Genes: hemE (CDL10_08705, A0A2M9R6V9)
  uroporphyrinogen III + 4 H(+) = coproporphyrinogen III + 4 CO2 [RHEA:19865]

Sub-pathway: protoporphyrinogen-IX from coproporphyrinogen-III (AdoMet route)
Step 1 of 1: coproporphyrinogen dehydrogenase (EC 1.3.98.3). Genes: hemN (CDL10_07345, A0A2M9R674)
  coproporphyrinogen III + 2 S-adenosyl-L-methionine = protoporphyrinogen IX + 2 5'-deoxyadenosine + 2 L-methionine + 2 CO2 [RHEA:15425]

Sub-pathway: protoporphyrin-IX from protoporphyrinogen-IX
Step 1 of 1. Genes: CDL10_11125 (A0A2M9R2C4)
  protoporphyrinogen IX + 3 A = protoporphyrin IX + 3 AH2 [RHEA:62000]

Pathway: protoporphyrin-IX biosynthesis (porphyrin-containing compound metabolism) in Avrilella dinanensis.
